Organism: Aspergillus violaceofuscus CBS 115571. Proteins placed by automatic annotation (unreviewed entries).

Sub-pathway: 5-amino-1-(5-phospho-D-ribosyl)imidazole from N(2)-formyl-N(1)-(5-phospho-D-ribosyl)glycinamide
Step 1 of 2: phosphoribosylformylglycinamidine synthase (EC 6.3.5.3). Genes: BO99DRAFT_405381 (A0A2V5H2K3)
  N(2)-formyl-N(1)-(5-phospho-beta-D-ribosyl)glycinamide + L-glutamine + ATP + H2O = 2-formamido-N(1)-(5-O-phospho-beta-D-ribosyl)acetamidine + L-glutamate + ADP + phosphate + H(+) [RHEA:17129]
Step 2 of 2: phosphoribosylformylglycinamidine cyclo-ligase (EC 6.3.3.1); phosphoribosylamine--glycine ligase (EC 6.3.4.13). Genes: BO99DRAFT_376177 (A0A2V5ITJ8)
  2-formamido-N(1)-(5-O-phospho-beta-D-ribosyl)acetamidine + ATP = 5-amino-1-(5-phospho-beta-D-ribosyl)imidazole + ADP + phosphate + H(+) [RHEA:23032]
  5-phospho-beta-D-ribosylamine + glycine + ATP = N(1)-(5-phospho-beta-D-ribosyl)glycinamide + ADP + phosphate + H(+) [RHEA:17453]

Sub-pathway: 5-amino-1-(5-phospho-D-ribosyl)imidazole-4-carboxylate from 5-amino-1-(5-phospho-D-ribosyl)imidazole (carboxylase route)
Step 1 of 1: phosphoribosylaminoimidazole carboxylase (EC 4.1.1.21). Genes: BO99DRAFT_169046 (A0A2V5H354)
  5-amino-1-(5-phospho-D-ribosyl)imidazole-4-carboxylate + H(+) = 5-amino-1-(5-phospho-beta-D-ribosyl)imidazole + CO2 [RHEA:10792]

Sub-pathway: 5-amino-1-(5-phospho-D-ribosyl)imidazole-4-carboxamide from 5-amino-1-(5-phospho-D-ribosyl)imidazole-4-carboxylate
Step 2 of 2: adenylosuccinate lyase (EC 4.3.2.2). Genes: BO99DRAFT_405019 (A0A2V5GYF2)
  N(6)-(1,2-dicarboxyethyl)-AMP = fumarate + AMP [RHEA:16853]
  (2S)-2-[5-amino-1-(5-phospho-beta-D-ribosyl)imidazole-4-carboxamido]succinate = 5-amino-1-(5-phospho-beta-D-ribosyl)imidazole-4-carboxamide + fumarate [RHEA:23920]

Sub-pathway: IMP from 5-formamido-1-(5-phospho-D-ribosyl)imidazole-4-carboxamide
Step 1 of 1: IMP cyclohydrolase (EC 3.5.4.10); phosphoribosylaminoimidazolecarboxamide formyltransferase (EC 2.1.2.3). Genes: BO99DRAFT_405505 (A0A2V5H2G0)
  IMP + H2O = 5-formamido-1-(5-phospho-D-ribosyl)imidazole-4-carboxamide [RHEA:18445]
  (6R)-10-formyltetrahydrofolate + 5-amino-1-(5-phospho-beta-D-ribosyl)imidazole-4-carboxamide = 5-formamido-1-(5-phospho-D-ribosyl)imidazole-4-carboxamide + (6S)-5,6,7,8-tetrahydrofolate [RHEA:22192]

Not placed at a step:
Other members. Genes: BO99DRAFT_404607 (A0A2V5IC03), BO99DRAFT_471189 (A0A2V5IRZ5)

Pathway: IMP biosynthesis via de novo pathway (purine metabolism) in Aspergillus violaceofuscus CBS 115571.
